# Medtr7g084370 targets (part 2 of 2)

Organism: Medicago truncatula
Source: PlantRegMap
Method: promoter scan with the factor's binding motif, no further support

Genes with the motif in their promoter, continued:
Medtr2152s0010, Medtr0217s0070, Medtr5g030530, Medtr7g028815, Medtr4g032730, Medtr6g052450, Medtr1g037260, Medtr4g008560, Medtr2g043690, Medtr1g055070, Medtr2g067470, Medtr1g066990, Medtr5g045350, Medtr8g089665, Medtr6g088625, Medtr7g088250, Medtr2g032000, Medtr1g086660, Medtr1g069520, Medtr3g090727, Medtr7g007400, Medtr1g062930, Medtr7g072770, Medtr1g044040, Medtr3g075060,
Medtr8g101980, Medtr2g096790, Medtr7g039400, Medtr5g043900, Medtr8g019115, Medtr6g011550, Medtr3g032560, Medtr4g101870, Medtr7g100940, Medtr5g008670, Medtr4g071080, Medtr7g071820, Medtr0998s0010, Medtr2g091005, Medtr1742s0010, Medtr8g094635, Medtr0223s0010, Medtr1823s0010, Medtr4g125570, Medtr7g070790, Medtr1g060400, Medtr5g022110, Medtr6g084150, Medtr1g085630, Medtr6g007040,
Medtr1g100683, Medtr1g061550, Medtr8g102140, Medtr4g097730, Medtr1g048330, Medtr4g015460, Medtr1g050915, Medtr8g014390, Medtr1g020050, Medtr7g074260, Medtr7g077970, Medtr2g033610, Medtr8g070860, Medtr5g060460, Medtr1g116080, Medtr1g016460, Medtr8g096290, Medtr3g085395, Medtr0735s0010, Medtr1g059630, Medtr5g020680, Medtr3g100440, Medtr4g048330, Medtr0240s0040, Medtr1g083060,
Medtr3g011250, Medtr6g034985, Medtr5g012050, Medtr7g445810, Medtr7g077840, Medtr4g031470, Medtr2g021700, Medtr8g076920, Medtr6g011480, Medtr5g077340, Medtr3g081370, Medtr4g024700, Medtr2g019360, Medtr3g006480, Medtr0019s0150, Medtr2g438830, Medtr1490s0010, Medtr2g028440, Medtr7g100325, Medtr2g102560, Medtr1g116580, Medtr8g028665, Medtr8g079400, Medtr4g045987, Medtr4g033285,
Medtr5g090200, Medtr8g007305, Medtr3g056500, Medtr4g033460, Medtr4g119630, Medtr4g092700, Medtr1g029410, Medtr3g096340, Medtr4g014550, Medtr6g463300, Medtr2g028400, Medtr1253s0010, Medtr4g046703, Medtr4g017730, Medtr7g065840, Medtr1g106210, Medtr1g098700, Medtr5g033700, Medtr8g464010, Medtr1g109360, Medtr4g007690, Medtr6g051390, Medtr6g005260, Medtr6g072780, Medtr2g090820,
Medtr7g083920, Medtr2g008310, Medtr3g456070, Medtr1728s0010, Medtr5g016820, Medtr1g034030, Medtr1g064190, Medtr4g049730, Medtr3g075190, Medtr1g040655, Medtr5g033140, Medtr0039s0040, Medtr5g019860, Medtr4g057785, Medtr4g094615, Medtr2g006360, Medtr3g075310, Medtr1g063090, Medtr2g014450, Medtr0291s0060, Medtr2g014950, Medtr1g051235, Medtr3g116450, Medtr3g073140, Medtr5g089170,
Medtr1271s0010, Medtr2g039310, Medtr0028s0240, Medtr4g030790, Medtr1966s0020, Medtr6g059890, Medtr4g006715, Medtr7g109890, Medtr3g048040, Medtr4g074870, Medtr1g105780, Medtr8g077680, Medtr3g498795, Medtr8g102530, Medtr3g005450, Medtr4g101300, Medtr1g025900, Medtr5g077960, Medtr1589s0010, Medtr2g025995, Medtr1g040935, Medtr0105s0110, Medtr7g033530, Medtr8g020640, Medtr4g133540,
Medtr1g015780, Medtr7g077990, Medtr0988s0010, Medtr7g075545, Medtr3g067565, Medtr3g107490, Medtr1g075080, Medtr6g008020, Medtr8g067260, Medtr3g117535, Medtr3g094880, Medtr8g105090, Medtr3g014608, Medtr3g047550, Medtr1g049330, Medtr4g108710, Medtr3g034460, Medtr3g091500, Medtr7g034110, Medtr3g048190, Medtr8g094820, Medtr0014s0250, Medtr3g080370, Medtr4g132340, Medtr4g010910,
Medtr4g112580, Medtr2g103000, Medtr6g015450, Medtr2g087890, Medtr7g056020, Medtr5g057080, Medtr1g041800, Medtr4g088170, Medtr1g088120, Medtr1g088610, Medtr3g073070, Medtr4g056410, Medtr6g087290, Medtr4g133780, Medtr4g077880, Medtr7g022760, Medtr1g111130, Medtr8g446900, Medtr3g065605, Medtr4g134260, Medtr4g016070, Medtr5g011170, Medtr4g096760, Medtr2g098450, Medtr1g060620,
Medtr2g084210, Medtr1727s0010, Medtr5g095580, Medtr2g028365, Medtr7g017665, Medtr2g090125, Medtr8g066210, Medtr7g444820, Medtr2g010950, Medtr2g023430, Medtr2g048610, Medtr8g058537, Medtr4g088765, Medtr8g070630, Medtr8g083240, Medtr1g009400, Medtr8g072810, Medtr6g045577, Medtr6g078355, Medtr0389s0020, Medtr3g451410, Medtr1563s0010, Medtr1g090330, Medtr3g101780, Medtr0030s0280,
Medtr5g007980, Medtr2g029990, Medtr7g407070, Medtr4g126070, Medtr8g007065, Medtr1g107495, Medtr5g044330, Medtr3g434840, Medtr1g043440, Medtr8g007440, Medtr1082s0020, Medtr2g023450, Medtr5g014370, Medtr6g036530, Medtr5g015710, Medtr5g085170, Medtr3g007870, Medtr7g111110, Medtr1g055250, Medtr1g079250, Medtr2g035620, Medtr8g066440, Medtr5g084370, Medtr5g082610, Medtr0917s0010,
Medtr6g022310, Medtr7g108540, Medtr1176s0010, Medtr6g023920, Medtr1g024800, Medtr1717s0010, Medtr3g062250, Medtr1g112930, Medtr4g009290, Medtr4g055440, Medtr6g076200, Medtr4g036785, Medtr1g111840, Medtr1g080640, Medtr0803s0020, Medtr6g042730, Medtr3g107420, Medtr1g083600, Medtr2g068685, Medtr7g067340, Medtr8g087430, Medtr3g113040, Medtr8g032540, Medtr1g042340, Medtr1591s0010,
Medtr8g016350, Medtr8g062550, Medtr3g055070, Medtr7g052340, Medtr8g014410, Medtr0663s0010, Medtr1g061330, Medtr8g073730, Medtr1g025500, Medtr4g070930, Medtr4g093150, Medtr5g078110, Medtr6g471360, Medtr8g089342, Medtr2g081430, Medtr7g025300, Medtr8g078830, Medtr5g097270, Medtr0768s0010, Medtr8g105580, Medtr7g056297, Medtr2g043080, Medtr8g028770, Medtr6g017135, Medtr5g093860,
Medtr1g077960, Medtr7g029410, Medtr1g038820, Medtr0992s0010, Medtr2g010190, Medtr4g127970, Medtr6g004480, Medtr8g464140, Medtr2g078850, Medtr0960s0010, Medtr6g083190, Medtr3g115270, Medtr2g025950, Medtr6g060860, Medtr3g116210, Medtr0835s0010, Medtr2g098315, Medtr7g006260, Medtr2g086900, Medtr0681s0020, Medtr2g064630, Medtr7g445710, Medtr4g107090, Medtr7g105540, Medtr2g086660,
Medtr6g003970, Medtr8g028555, Medtr8g031580, Medtr3g064930, Medtr7g115250, Medtr1g092970, Medtr3g026085, Medtr3g107510, Medtr3g115220, Medtr5g038970, Medtr7g080730, Medtr6g021760, Medtr5g091145, Medtr1096s0010, Medtr8g093860, Medtr5g070320, Medtr1g081230, Medtr2g031730, Medtr0955s0020, Medtr4g108310, Medtr5g089980, Medtr6g012280, Medtr1586s0010, Medtr7g005500, Medtr4g025370,
Medtr1g072290, Medtr5g016450, Medtr4g094272, Medtr0644s0030, Medtr5g089765, Medtr4g078505, Medtr5g009790, Medtr0036s0240, Medtr1g021295, Medtr0052s0020, Medtr0219s0040, Medtr7g017170, Medtr6g042350, Medtr0055s0010, Medtr4g134640, Medtr7g111295, Medtr5g036330, Medtr4g055060, Medtr3g114210, Medtr4g082810, Medtr8g016210, Medtr7g034050, Medtr7g029075, Medtr0027s0010, Medtr3g034070,
Medtr4g060700, Medtr7g007370, Medtr8g063810, Medtr7g033825, Medtr4g086160, Medtr2g047110, Medtr2g016410, Medtr4g116620, Medtr6g016310, Medtr4g068750, Medtr2g028600, Medtr2g094530, Medtr2g097010, Medtr8g089730, Medtr3g030490, Medtr8g469580, Medtr2g095740, Medtr1394s0010, Medtr3g011090, Medtr1g086095, Medtr4g056980, Medtr2129s0010, Medtr0095s0120, Medtr8g080890, Medtr3g031070,
Medtr6g012710, Medtr8g095280, Medtr7g078470, Medtr8g022520, Medtr4g035690, Medtr5g085313, Medtr3g085720, Medtr3g100220, Medtr5g035810, Medtr1510s0010, Medtr8g038870, Medtr1g069410, Medtr2g014730, Medtr2g034040, Medtr4g054260, Medtr0012s0240, Medtr8g071070, Medtr3g096555, Medtr6g452600, Medtr5g099020, Medtr8g063620, Medtr1g110770, Medtr5g071720, Medtr7g093860, Medtr0981s0010,
Medtr3g450200, Medtr7g068030, Medtr4g033475, Medtr5g025310, Medtr0032s0050, Medtr5g091060, Medtr1g106560, Medtr7g089440, Medtr8g040740, Medtr8g046075, Medtr1g036730, Medtr8g487700, Medtr7g011050, Medtr4g011730, Medtr1g022200, Medtr4g014840, Medtr3g013815, Medtr3g051730, Medtr4g127610, Medtr1g070210, Medtr4g010310, Medtr8g076880, Medtr8g073710, Medtr4g048320, Medtr4g010750,
Medtr5g036520, Medtr0373s0010, Medtr5g032510, Medtr4g070650, Medtr0011s0330, Medtr2g010920, Medtr4g074970, Medtr3g033840, Medtr5g069430, Medtr6g009200, Medtr6g029490, Medtr0047s0050, Medtr8g468830, Medtr5g092960, Medtr7g009060, Medtr4g074470, Medtr8g466300, Medtr0462s0020, Medtr7g084950, Medtr5g007610, Medtr3g072105, Medtr8g062270, Medtr3g028640, Medtr2g090465, Medtr4g026050,
Medtr5g023640, Medtr1324s0010, Medtr7g051330, Medtr2g020530, Medtr3g113780, Medtr4g005250, Medtr1529s0010, Medtr2g011680, Medtr1g056520, Medtr8g068060, Medtr8g023270, Medtr5g007330, Medtr1g030450, Medtr7g101070, Medtr4g005480, Medtr5g072320, Medtr6g072090, Medtr5g081820, Medtr1g114530, Medtr0054s0090, Medtr1g052575, Medtr1758s0010, Medtr3g078810, Medtr3g053790, Medtr1g051645,
Medtr7g088950, Medtr4g067180, Medtr7g083570, Medtr3g081310, Medtr7g056290, Medtr4g125060, Medtr7g063170, Medtr0381s0030, Medtr1g058550, Medtr2g055750, Medtr7g013570, Medtr8g469430, Medtr1g013100, Medtr5g022650, Medtr1g019770, Medtr5g078550, Medtr3g082870, Medtr8g094580, Medtr5g080020, Medtr6g042600, Medtr4g035960, Medtr8g086320, Medtr3g023900, Medtr8g011110, Medtr7g110170,
Medtr1614s0010, Medtr5g097650, Medtr7g088850, Medtr3g013805, Medtr3g006105, Medtr2g019930, Medtr1g087470, Medtr1g090817, Medtr3g104940, Medtr4g028020, Medtr8g058630, Medtr3g110122, Medtr7g117685, Medtr2g066325, Medtr3g058620, Medtr1854s0010, Medtr2g070050, Medtr5g006960, Medtr1569s0010, Medtr5g043320, Medtr4g035820, Medtr4g028130, Medtr5g059190, Medtr3g101900, Medtr3g037750,
Medtr5g034920, Medtr2g008650, Medtr7g023120, Medtr4g123955, Medtr4g005300, Medtr8g018445, Medtr6g008790, Medtr0055s0030, Medtr5g032930, Medtr7g024290, Medtr5g089190, Medtr7g081785, Medtr6g080660, Medtr3g031470, Medtr1g105605, Medtr8g466960, Medtr0021s0160, Medtr6g003980, Medtr6g043810, Medtr4g117060, Medtr6g065425, Medtr3g102950, Medtr1g069910, Medtr7g451160, Medtr0766s0010,
Medtr8g075950, Medtr1077s0010, Medtr5g027090, Medtr7g086070, Medtr3g080280, Medtr2g036070, Medtr4g105100, Medtr7g005720, Medtr1g085350, Medtr4g099450, Medtr1399s0010, Medtr8g465620, Medtr7g105010, Medtr4g067210, Medtr3g093770, Medtr6g090490, Medtr3g007790, Medtr1851s0010, Medtr0448s0020, Medtr2057s0010, Medtr2g093240, Medtr4g099370, Medtr8g015930, Medtr8g038350, Medtr2g094960,
Medtr2g054920, Medtr7g013730, Medtr7g073580, Medtr4g086165, Medtr6g015030, Medtr1155s0010, Medtr1g069345, Medtr0714s0010, Medtr7g031500, Medtr6g014900, Medtr5g024590, Medtr4g109280, Medtr0015s0020, Medtr5g078835, Medtr1g094135, Medtr7g068260, Medtr5g062340, Medtr4g021765, Medtr2114s0010, Medtr0723s0010, Medtr1g092465, Medtr7g086830, Medtr8g077610, Medtr4g020770, Medtr2g042540,
Medtr5g023060, Medtr7g010700, Medtr7g050450, Medtr2g029250, Medtr1g053325, Medtr3g465060, Medtr3g089880, Medtr1811s0010, Medtr4g118400, Medtr1g471070, Medtr2g015740, Medtr1g105160, Medtr1g093100, Medtr8g088220, Medtr3g479520, Medtr1313s0020, Medtr8g080210, Medtr5g040870, Medtr7g107450, Medtr4g083370, Medtr3g011020, Medtr7g446320, Medtr2g027520, Medtr2g022000, Medtr4g095065,
Medtr3g110750, Medtr0902s0010, Medtr5g069030, Medtr6g061930, Medtr4g036215, Medtr7g107070, Medtr2g083590, Medtr6g012420, Medtr2g047922, Medtr3g013780, Medtr2g103480, Medtr8g040120, Medtr3g007950, Medtr5g035060, Medtr8g023030, Medtr0009s0380, Medtr3g037580, Medtr5g072600, Medtr4g033495, Medtr4g099160, Medtr1735s0010, Medtr3g092475, Medtr0271s0020, Medtr4g094438, Medtr1g074230,
Medtr8g104430, Medtr5g055880, Medtr2g087750, Medtr2g075460, Medtr2g101040, Medtr8g106725, Medtr1g016213, Medtr3g113750, Medtr6g466030, Medtr4g031220, Medtr8g045410, Medtr3g062313, Medtr3g014380, Medtr2g021600, Medtr1g018280, Medtr1g015720, Medtr1g111320, Medtr1g014340, Medtr2g055010, Medtr4g090990, Medtr7g108700, Medtr4g011130, Medtr8g083270, Medtr4g100550, Medtr7g023960,
Medtr0003s0650, Medtr6g084330, Medtr3g113920, Medtr0230s0030, Medtr1g116970, Medtr5g096710, Medtr2g102470, Medtr7g069535, Medtr7g117095, Medtr1232s0010, Medtr4g086370, Medtr3g110022, Medtr8g019330, Medtr3g051500, Medtr4g096700, Medtr3g448790, Medtr0404s0010, Medtr1g087720, Medtr4g059510, Medtr7g106710, Medtr3g060230, Medtr4g010615, Medtr1g035710, Medtr5g040040, Medtr3g435050,
Medtr5g033390, Medtr1g041545, Medtr1g025850, Medtr8g045280, Medtr7g017780, Medtr3g085070, Medtr4g007890, Medtr4g131870, Medtr5g078100, Medtr0393s0040, Medtr1g101960, Medtr0895s0020, Medtr0040s0150, Medtr1g111550, Medtr0053s0040, Medtr4g115210, Medtr5g082930, Medtr4g005380, Medtr3g005220, Medtr2160s0010, Medtr6g059590, Medtr0733s0010, Medtr4g124720, Medtr2g102970, Medtr4g116610,
Medtr1g116290, Medtr1g116140, Medtr1g059620, Medtr0141s0020, Medtr2g048970, Medtr2g021560, Medtr1g079380, Medtr5g033960, Medtr3g036270, Medtr7g078993, Medtr4g091280, Medtr5g048840, Medtr3g452940, Medtr3g094770, Medtr5g089850, Medtr5g011200, Medtr5g047720, Medtr8g090105, Medtr5g054680, Medtr0052s0030, Medtr2g064230, Medtr4g123950, Medtr3g109982, Medtr0829s0010, Medtr1909s0010,
Medtr5g041220, Medtr7g059135, Medtr6g086270, Medtr4g122690, Medtr6g090180, Medtr4g008490, Medtr4g060570, Medtr1009s0010, Medtr7g056760, Medtr5g012130, Medtr5g073165, Medtr8g069253, Medtr2g021630, Medtr7g022870, Medtr1g051605, Medtr8g027930, Medtr7g094120, Medtr1g016335, Medtr1g088855, Medtr1g057810, Medtr2g060640, Medtr1g043590, Medtr4g077950, Medtr8g058700, Medtr7g011910,
Medtr1g016220, Medtr4g035250, Medtr5g038890, Medtr4g075380, Medtr7g118050, Medtr2g007710, Medtr4g094218, Medtr5g093550, Medtr3g110560, Medtr4g132367, Medtr3g101450, Medtr4g129190, Medtr1567s0010, Medtr0242s0040, Medtr4g061900, Medtr6g038640, Medtr7g088520, Medtr3g110110, Medtr8g072590, Medtr1g083240, Medtr3g107900, Medtr7g112530, Medtr5g065315, Medtr6g082250, Medtr6g471120,
Medtr5g464420, Medtr5g074180, Medtr5g071380, Medtr4g009070, Medtr2g040160, Medtr3g088610, Medtr3g056575, Medtr6g059370, Medtr2g090945, Medtr7g037770, Medtr4g109110, Medtr2048s0010, Medtr1g099600, Medtr3g040140, Medtr7g032400, Medtr1g054605, Medtr8g442400, Medtr4g007360, Medtr8g077440, Medtr0666s0020, Medtr6g016685, Medtr4g063150, Medtr5g079860, Medtr8g062300, Medtr7g035295,
Medtr2g450850, Medtr4g106730, Medtr7g045307, Medtr7g107340, Medtr8g104250, Medtr1g014988, Medtr5g008255, Medtr3g450480, Medtr2035s0010, Medtr3g012560, Medtr6g072080, Medtr1g115240, Medtr6g059580, Medtr7g028660, Medtr8g006190, Medtr0558s0020, Medtr3g063130, Medtr3g452420, Medtr6g021970, Medtr1g033430, Medtr4g074890, Medtr3g118370, Medtr6g064980, Medtr8g083300, Medtr3g079900,
Medtr2g066810, Medtr6g087880, Medtr5g098280, Medtr0380s0030, Medtr2g075450, Medtr4g131110, Medtr3g110010, Medtr3g093180, Medtr8g089435, Medtr8g469700, Medtr7g063370, Medtr1g109370, Medtr5g098640, Medtr3g053920, Medtr5g430490, Medtr7g100680, Medtr4g028820, Medtr8g027845, Medtr4g030090, Medtr1553s0010, Medtr6g014190, Medtr1564s0010, Medtr6g029520, Medtr7g096260, Medtr1g035190,
Medtr8g069915, Medtr2g445130, Medtr4g124980, Medtr1g080150, Medtr6g471020, Medtr8g072105, Medtr0980s0010, Medtr1314s0010, Medtr7g451390, Medtr7g116290, Medtr4g078330, Medtr8g467800, Medtr5g045200, Medtr5g011760, Medtr5g092070, Medtr1g007385, Medtr1g069165, Medtr4g054900, Medtr1g011520, Medtr3g117080, Medtr4g062550, Medtr8g071090, Medtr7g112380, Medtr8g064060, Medtr4g086760,
Medtr5g043285, Medtr6g055270, Medtr7g405940, Medtr0681s0010, Medtr1g061910, Medtr7g023150, Medtr5g045700, Medtr2g042610, Medtr1g052110, Medtr2g045300, Medtr3g080260, Medtr7g100328, Medtr7g052650, Medtr1g093080, Medtr1g033110, Medtr2g061440, Medtr6g044010, Medtr6g453210, Medtr1g023400, Medtr6g015890, Medtr7g055700, Medtr4g116273, Medtr2g007450, Medtr6g043390, Medtr2g022400,
Medtr3g061130, Medtr7g110430, Medtr2g078250, Medtr3g087780, Medtr4g076020, Medtr0878s0020, Medtr4g015730, Medtr4g061340, Medtr8g040610, Medtr1g112330, Medtr5g055710, Medtr4g129940, Medtr2g027670, Medtr1874s0010, Medtr1077s0020, Medtr0638s0010, Medtr2g099530, Medtr3g113190, Medtr1g060470, Medtr5g021520, Medtr3g088545, Medtr1g029340, Medtr2g104330, Medtr1277s0010, Medtr5g093180,
Medtr3g023270, Medtr3g065010, Medtr0552s0050, Medtr6g075780, Medtr4g091590, Medtr5g090340, Medtr6g088950, Medtr5g016330, Medtr5g096650, Medtr7g033415, Medtr5g099070, Medtr7g012400, Medtr0346s0040, Medtr5g093890, Medtr4g050930, Medtr0128s0010, Medtr6g027660, Medtr8g468790, Medtr5g044610, Medtr1g032250, Medtr8g058965, Medtr0511s0020, Medtr1g022235, Medtr2g012533, Medtr3g052068,
Medtr4g104840, Medtr5g091520, Medtr4g039940, Medtr1g106885, Medtr4g107920, Medtr5g046930, Medtr4g088135, Medtr0022s0430, Medtr5g095960, Medtr2102s0010, Medtr8g011220, Medtr1g052410, Medtr8g006640, Medtr5g058370, Medtr0803s0010, Medtr1641s0010, Medtr5g098590, Medtr1g095260, Medtr4g010000, Medtr1g099360, Medtr7g090010, Medtr6g465470, Medtr8g045960, Medtr2g060630, Medtr3g028620,
Medtr4g036815, Medtr2g436440, Medtr2g030640, Medtr8g017030, Medtr6g084160, Medtr2g090840, Medtr2g102860, Medtr7g445600, Medtr2g093680, Medtr4g023590, Medtr7g064810, Medtr1g050360, Medtr1g102770, Medtr8g076690, Medtr5g042620, Medtr6g089370, Medtr5g007570, Medtr7g068700, Medtr2g047892, Medtr4g094528, Medtr2g048240, Medtr6g044390, Medtr5g063750, Medtr6g092010, Medtr1123s0010,
Medtr0353s0030, Medtr1g064200, Medtr1g052055, Medtr7g114640, Medtr7g070370, Medtr7g033400, Medtr3g074640, Medtr6g045443, Medtr3g108820, Medtr2g100020, Medtr8g064120, Medtr4g066180, Medtr3g111430, Medtr5g093030, Medtr1740s0010, Medtr4g048240, Medtr5g430510, Medtr8g070520, Medtr4g024710, Medtr1224s0010, Medtr1g064160, Medtr5g026390, Medtr5g045720, Medtr1g008030, Medtr3g094280,
Medtr1988s0010, Medtr4g118420, Medtr1g008910, Medtr2g104300, Medtr7g095090, Medtr7g014670, Medtr2g067570, Medtr3g092110, Medtr3g030240, Medtr1035s0010, Medtr3g070810, Medtr7g038740, Medtr1g069475, Medtr8g017160, Medtr1g068835, Medtr5g006190, Medtr2g032980, Medtr1g068860, Medtr5g038130, Medtr5g027030, Medtr0019s0130, Medtr5g006975, Medtr1759s0010, Medtr4g044687, Medtr3g051200,
Medtr2g098270, Medtr2g029945, Medtr1611s0010, Medtr6g084560, Medtr5g096950, Medtr8g463620, Medtr2023s0010, Medtr5g073360, Medtr1g023125, Medtr2g438800, Medtr5g044580, Medtr2g005500, Medtr4g118630, Medtr4g107730, Medtr0629s0020, Medtr4g089065, Medtr2g030410, Medtr0893s0020, Medtr4g070490, Medtr1g043610, Medtr7g096070, Medtr1g049170, Medtr7g033060, Medtr4g016310, Medtr5g056670,
Medtr1g034450, Medtr7g095080, Medtr1g030265, Medtr1568s0020, Medtr5g053460, Medtr4g134590, Medtr2g020335, Medtr4g050120, Medtr1g100603, Medtr6g085050, Medtr4g013735, Medtr4g128860, Medtr1040s0010, Medtr5g084823, Medtr4g030810, Medtr5g009780, Medtr3g108790, Medtr6g016765, Medtr4g115610, Medtr1g047160, Medtr1g037840, Medtr3g115240, Medtr5g010635, Medtr5g027050, Medtr4g026060,
Medtr7g067490, Medtr0052s0090, Medtr8g070940, Medtr5g027610, Medtr7g095000, Medtr4g007700, Medtr0667s0010, Medtr1g112610, Medtr1g037700, Medtr8g098260, Medtr6g037230, Medtr5g010540, Medtr7g116680, Medtr4g048190, Medtr0055s0040, Medtr7g090600, Medtr6g004370, Medtr5g018755, Medtr5g006640, Medtr5g018260, Medtr2g080250, Medtr8g062157, Medtr5g056720, Medtr1g047220, Medtr3g110015,
Medtr2g025790, Medtr3g463910, Medtr8g020580, Medtr1g057730, Medtr5g034210, Medtr8g035490, Medtr4g107290, Medtr4g127580, Medtr2g011810, Medtr7g016970, Medtr1g111340, Medtr2g058890, Medtr3g030440, Medtr4g120810, Medtr3g019150, Medtr2g103680, Medtr1g071290, Medtr0008s0430, Medtr3g054040, Medtr8g101940, Medtr8g469050, Medtr0271s0060, Medtr4g061550, Medtr0003s0630, Medtr2g093200,
Medtr8g086120, Medtr4g101940, Medtr8g055880, Medtr8g031250, Medtr3g026030, Medtr8g023080, Medtr0638s0020, Medtr0715s0040, Medtr7g082090, Medtr0098s0100, Medtr4g010270, Medtr7g446480, Medtr7g089600, Medtr1866s0010, Medtr8g468810, Medtr7g053220, Medtr1g021080, Medtr5g085370, Medtr0675s0010, Medtr3g452410, Medtr4g126310, Medtr3g062610, Medtr3g083800, Medtr7g105080, Medtr1g072380,
Medtr4g093040, Medtr0337s0020, Medtr8g077430, Medtr4g083630, Medtr0649s0020, Medtr4g079980, Medtr4g129200, Medtr4g018900, Medtr1g087330, Medtr1307s0010, Medtr7g052100, Medtr5g074170, Medtr5g065270, Medtr1516s0010, Medtr1g058980, Medtr1g008600, Medtr1g106775, Medtr2g010720, Medtr5g097610, Medtr5g021750, Medtr6g004750, Medtr8g015060, Medtr0037s0250, Medtr5g035830, Medtr7g450780,
Medtr7g080560, Medtr5g093560, Medtr4g106460, Medtr0372s0010, Medtr8g037760, Medtr6g088865, Medtr5g039750, Medtr8g092510, Medtr7g006890, Medtr3g086770, Medtr7g014365, Medtr5g019930, Medtr5g049650, Medtr6g084460, Medtr1g111700, Medtr1g105940, Medtr1778s0010, Medtr5g095810, Medtr1g116650, Medtr2g008550, Medtr8g469680, Medtr7g017300, Medtr8g466190, Medtr8g064890, Medtr8g099425,
Medtr8g104420, Medtr2g101430, Medtr5g013050, Medtr3g101470, Medtr7g445530, Medtr4g074350, Medtr7g072690, Medtr8g093090, Medtr3g088820, Medtr0994s0010, Medtr8g075600, Medtr2g054175, Medtr0397s0030, Medtr1471s0010, Medtr5g012860, Medtr6g027890, Medtr4g012560, Medtr8g466670, Medtr2g037880, Medtr7g047610, Medtr5g030210, Medtr6g091900, Medtr3g098510, Medtr8g106415, Medtr2g039683,
Medtr1g098930, Medtr7g056257, Medtr4g094682, Medtr1g062480, Medtr3g052072, Medtr3g464560, Medtr1g057300, Medtr0197s0010, Medtr5g099240, Medtr1g117010, Medtr7g111850, Medtr5g043630, Medtr0122s0040, Medtr2g010120, Medtr3g105775, Medtr1g084230, Medtr2g059060, Medtr3g106400, Medtr0969s0010, Medtr1g018470, Medtr8g093570, Medtr7g032910, Medtr1523s0010, Medtr1209s0010, Medtr1g009830,
Medtr8g106630, Medtr1g058610, Medtr5g069760, Medtr4g094010, Medtr5g049880, Medtr1676s0010, Medtr5g010470, Medtr0036s0140, Medtr5g065110, Medtr3g008800, Medtr3g083010, Medtr1g068728, Medtr1g009420, Medtr0052s0190, Medtr6g032800, Medtr1g108840, Medtr6g026900, Medtr0645s0020, Medtr5g077540, Medtr4g074280, Medtr8g090185, Medtr4g071143, Medtr5g040130, Medtr7g405830, Medtr3g435460,
Medtr1784s0010, Medtr1g034000, Medtr7g007080, Medtr4g055500, Medtr1g113050, Medtr0019s0340, Medtr7g088750, Medtr3g013770, Medtr1g109710, Medtr0242s0060, Medtr8g072250, Medtr4g051450, Medtr3g450670, Medtr4g115860, Medtr0107s0130, Medtr3g464330, Medtr4g053410, Medtr2g025250, Medtr1237s0010, Medtr3g019420, Medtr1016s0010, Medtr1g030720, Medtr4g029440, Medtr6g082720, Medtr6g052005,
Medtr6g029470, Medtr2g005840, Medtr3g046320, Medtr1g025050, Medtr4g109210, Medtr8g087630, Medtr6g071710, Medtr5g099230, Medtr3g006590, Medtr5g460880, Medtr5g032940, Medtr1g114490, Medtr3g085030, Medtr2g426020, Medtr8g093620, Medtr4g051470, Medtr3g065130, Medtr2g018005, Medtr2g460950, Medtr7g107420, Medtr8g085230, Medtr1g015673, Medtr2g006020, Medtr0368s0010, Medtr1g010030,
Medtr0127s0040, Medtr5g459450, Medtr4g014590, Medtr5g009490, Medtr8g027545, Medtr5g090620, Medtr7g099910, Medtr8g088310, Medtr6g033015, Medtr1g100345, Medtr3g107755, Medtr3g098230, Medtr3g099160, Medtr2g040770, Medtr3g108500, Medtr4g058715, Medtr4g119160, Medtr5g027710, Medtr4g010900, Medtr7g080740, Medtr4g128490, Medtr7g112590, Medtr3g007260, Medtr3g055000, Medtr4g077470,
Medtr3g094290, Medtr3g113180, Medtr7g011500, Medtr2g086150, Medtr7g032620, Medtr2g018370, Medtr6g453290, Medtr4g121040, Medtr2g082595, Medtr4g109560, Medtr8g007275, Medtr3g009960, Medtr2g094720, Medtr1576s0010, Medtr3g449970, Medtr8g468820, Medtr6g013290, Medtr2g034700, Medtr7g095660, Medtr4g114920, Medtr4g036525, Medtr7g033445, Medtr3g082830, Medtr8g038090, Medtr3g437110,
Medtr7g086630, Medtr2g018900, Medtr2g049090, Medtr4g125960, Medtr1g022215, Medtr1144s0010, Medtr3g006010, Medtr5g019105, Medtr7g021030, Medtr7g113755, Medtr6g023940, Medtr4g082940, Medtr3g464580, Medtr8g069277, Medtr5g067580, Medtr4g065840, Medtr6g037080, Medtr7g077410, Medtr2g036870, Medtr2g066740, Medtr1857s0010, Medtr1807s0010, Medtr5g010090, Medtr4g033265, Medtr4g130490,
Medtr0372s0030, Medtr7g093060, Medtr8g072950, Medtr1210s0010, Medtr7g075210, Medtr1g013070, Medtr7g025600, Medtr4g128590, Medtr4g116130, Medtr1831s0010
